Arginine and proline metabolism in Sphingomonas echinoides ATCC 14820
Subsystem of EMBL GEMs Sphingomonas echinoides ATCC 14820, a genome-scale metabolic model of Sphingomonas echinoides ATCC 14820. It holds 38 reactions and 32 genes.
The model file names no subsystems; reactions are grouped by the subsystem or pathway that their identifiers have in BiGG, VMH, KEGG or MetaCyc, so a group may be only a fragment of its pathway.

1. 4-aminobutyrate transaminase (ABTA), EC 2.6.1.19
   4-Aminobutanoate + 2-Oxoglutarate => L-Glutamate + Succinic semialdehyde  (cytosol)

2. N-acetylglutamate synthase (ACGS), EC 2.3.1.1
   Acetyl-CoA + L-Glutamate => N-Acetyl-L-glutamate + CoA + H+  (cytosol)
   Genes: WP_010402845.1

3. Acetylglutamate kinase (ACGK), EC 2.7.2.8
   N-Acetyl-L-glutamate + ATP => N-Acetyl-L-glutamyl 5-phosphate + ADP  (cytosol)
   Genes: WP_010405279.1

4. N-acetyl-g-glutamyl-phosphate reductase (AGPR), EC 1.2.1.38
   N-Acetyl-L-glutamate 5-semialdehyde + NADP+ + Phosphate <=> N-Acetyl-L-glutamyl 5-phosphate + H+ + NADPH  (cytosol)
   Genes: WP_029622420.1

5. Acetylornithine transaminase (ACOTA), EC 2.6.1.11
   N2-Acetyl-L-ornithine + 2-Oxoglutarate <=> N-Acetyl-L-glutamate 5-semialdehyde + L-Glutamate  (cytosol)
   Genes: WP_010403855.1

6. N-acetylornithine deacetylase (NACODA)
   N-Acetyl-L-glutamate 5-semialdehyde + H2O => Acetate + L-Glutamate 5-semialdehyde  (cytosol)
   Genes: WP_010403054.1 or WP_010404053.1 or WP_010406591.1

7. L-glutamate 5-semialdehyde dehydratase (spontaneous) (G5SADs)
   L-Glutamate 5-semialdehyde => 1-Pyrroline-5-carboxylate + H+ + H2O  (cytosol)
   Genes: none (spontaneous)

8. 1-pyrroline-5-carboxylate dehydrogenase (P5CD), EC 1.5.1.12
   1-Pyrroline-5-carboxylate + 2 H2O + NAD+ => L-Glutamate + H+ + NADH  (cytosol)
   Genes: WP_010404138.1 or WP_010407741.1

9. Glutamate 5-kinase (GLU5K), EC 2.7.2.11
   ATP + L-Glutamate => ADP + L-Glutamate 5-phosphate  (cytosol)
   Genes: WP_010403917.1

10. Glutamate-5-semialdehyde dehydrogenase (G5SD), EC 1.2.1.41
   L-Glutamate 5-phosphate + H+ + NADPH => L-Glutamate 5-semialdehyde + NADP+ + Phosphate  (cytosol)
   Genes: WP_010406496.1

11. Pyrroline-5-carboxylate reductase (P5CR), EC 1.5.1.2
   1-Pyrroline-5-carboxylate + 2 H+ + NADPH => NADP+ + L-Proline  (cytosol)
   Genes: WP_050810936.1

12. Proline dehydrogenase (PROD2), EC 1.5.99.8
   FAD + L-Proline => 1-Pyrroline-5-carboxylate + FADH2 + H+  (cytosol)
   Genes: WP_010404138.1 or WP_010407741.1

13. Pyrroline-5-carboxylate reductase(nadh) (P5CRx), EC 1.5.99.8
   1-Pyrroline-5-carboxylate + 2 H+ + NADH => NAD+ + L-Proline  (cytosol)
   Genes: WP_050810936.1

14. Succinate-semialdehyde dehydrogenase (NAD) (SSALx), EC 1.2.1.24
   H2O + NAD+ + Succinic semialdehyde => 2 H+ + NADH + Succinate  (cytosol)
   Genes: WP_010404397.1

15. Succinate-semialdehyde dehydrogenase (NADP) (SSALy), EC 1.2.1.79
   H2O + NADP+ + Succinic semialdehyde => 2 H+ + NADPH + Succinate  (cytosol)
   Genes: WP_010404138.1 or WP_010404173.1 or WP_010404397.1 or WP_010407987.1

16. Acetylornithine deacetylase (ACODA), EC 3.5.1.16
   N2-Acetyl-L-ornithine + H2O => Acetate + Ornithine  (cytosol)
   Genes: WP_010403054.1 or WP_010404053.1 or WP_010406591.1

17. Ornithine carbamoyltransferase (OCBT), EC 2.1.3.3
   Carbamoyl phosphate + Ornithine <=> L-Citrulline + H+ + Phosphate  (cytosol)
   Genes: WP_010403852.1

18. Argininosuccinate synthase (ARGSS), EC 6.3.4.5
   L-Aspartate + ATP + L-Citrulline => AMP + N(omega)-(L-Arginino)succinate + H+ + Diphosphate  (cytosol)
   Genes: WP_010405320.1

19. Argininosuccinate lyase (ARGSL), EC 4.3.2.1
   N(omega)-(L-Arginino)succinate <=> L-Arginine + Fumarate  (cytosol)
   Genes: WP_010405411.1

20. Arginine succinyltransferase (AST), EC 2.3.1.109
   L-Arginine + Succinyl-CoA => CoA + H+ + N2-Succinyl-L-arginine  (cytosol)
   Genes: WP_010408509.1

21. Succinylarginine dihydrolase (SADH), EC 3.5.3.23
   2 H+ + 2 H2O + N2-Succinyl-L-arginine => CO2 + 2 Ammonium + N2-Succinyl-L-ornithine  (cytosol)
   Genes: WP_010403855.1 or WP_010408507.1

22. Succinylornithine transaminase (SOTA), EC 2.6.1.81
   2-Oxoglutarate + N2-Succinyl-L-ornithine => L-Glutamate + N2-Succinyl-L-glutamate 5-semialdehyde  (cytosol)
   Genes: WP_010403855.1 or WP_010408507.1

23. Succinylglutamic semialdehyde dehydrogenase (SGSAD), EC 1.2.1.71
   H2O + NAD+ + N2-Succinyl-L-glutamate 5-semialdehyde => 2 H+ + NADH + N2-Succinyl-L-glutamate  (cytosol)
   Genes: WP_010403894.1

24. Succinylglutamate desuccinylase (SGDS), EC 3.5.1.96
   H2O + N2-Succinyl-L-glutamate => L-Glutamate + Succinate  (cytosol)

25. Ornithine Decarboxylase (ORNDC), EC 4.1.1.17
   H+ + Ornithine => CO2 + Putrescine  (cytosol)
   Genes: WP_029622362.1

26. Putrescine Transaminase (PTRCTA), EC 2.6.1.82
   2-Oxoglutarate + Putrescine => 4-Aminobutanal + L-Glutamate  (cytosol)

27. Spermidine synthase (SPMS), EC 2.5.1.16
   S-Adenosylmethioninamine + Putrescine => 5-Methylthioadenosine + H+ + Spermidine  (cytosol)
   Genes: WP_010406285.1

28. Methylthioadenosine nucleosidase (MTAN), EC 3.2.2.9
   5-Methylthioadenosine + H2O => 5-Methylthio-D-ribose + Adenine  (cytosol)
   Genes: WP_010407814.1

29. 5  methylthioadenosine phosphorylase (MTAP), EC 2.4.2.28
   5-Methylthioadenosine + Phosphate => Adenine + 5-Methylthio-5-deoxy-D-ribose 1-phosphate  (cytosol)
   Genes: WP_010404331.1

30. 5-methylthioribose-1-phosphate isomerase (MTRI), EC 5.3.1.23
   5-Methylthio-5-deoxy-D-ribose 1-phosphate <=> 5-Methylthio-5-deoxy-D-ribulose 1-phosphate  (cytosol)
   Genes: WP_010404317.1

31. 5-Methylthio-5-deoxy-D-ribulose 1-phosphate dehydratase (MDRPD), EC 4.2.1.109
   5-Methylthio-5-deoxy-D-ribulose 1-phosphate => H2O + 2,3-diketo-5-methylthio-1-phosphopentane  (cytosol)

32. 2,3-diketo-5-methylthio-1-phosphopentane degradation reaction (DKMPPD3)
   3 H2O + 2 NAD+ + 2,3-diketo-5-methylthio-1-phosphopentane => Formate + 4 H+ + 2 NADH + Phosphate + 2-keto-4-methylthiobutyrate  (cytosol)

33. Glutathionylspermidine synthetase (GSPMDS), EC 6.3.1.8, 6.3.1.9
   ATP + Reduced glutathione + Spermidine => ADP + Glutathionylspermidine + H+ + Phosphate  (cytosol)
   Genes: WP_010407679.1

34. Glutathionylspermidine amidase (GSPMDA), EC 3.5.1.-, 3.5.1.78
   Glutathionylspermidine + H2O => Reduced glutathione + Spermidine  (cytosol)
   Genes: WP_010407679.1

35. Ornithine transaminase (ORNTA), EC 2.6.1.13
   2-Oxoglutarate + Ornithine => L-Glutamate + L-Glutamate 5-semialdehyde  (cytosol)
   Genes: WP_010403855.1

36. Adenosylmethionine decarboxylase (ADMDC), EC 4.1.1.50
   S-Adenosyl-L-methionine + H+ => S-Adenosylmethioninamine + CO2  (cytosol)

37. Aminopeptidase (pro-gly) (AMPTASEPG)
   H2O + L-Prolinylglycine => Glycine + L-Proline  (cytosol)
   Genes: WP_010402728.1 or WP_010406055.1 or WP_010408137.1

38. Carbamoyl-phosphate synthase (glutamine-hydrolysing) (CBPS), EC 6.3.5.5
   2 ATP + L-Glutamine + H2O + Bicarbonate => 2 ADP + Carbamoyl phosphate + L-Glutamate + 2 H+ + Phosphate  (cytosol)
   Genes: WP_010408175.1 or WP_010408187.1 or (WP_010408175.1 and WP_010408187.1)

Genes: WP_010405279.1, WP_010402845.1, WP_010403054.1, WP_010404053.1, WP_010406591.1, WP_010403855.1, WP_029622420.1, WP_010402728.1, WP_010406055.1, WP_010408137.1, WP_010405411.1, WP_010405320.1, WP_010408509.1, WP_010408175.1, WP_010408187.1, WP_010406496.1, WP_010403917.1, WP_010407679.1, WP_010407814.1, WP_010404331.1, WP_010404317.1, WP_010403852.1, WP_029622362.1, WP_010404138.1, WP_010407741.1, WP_050810936.1, WP_010408507.1, WP_010403894.1, WP_010406285.1, WP_010404397.1, WP_010404173.1, WP_010407987.1